Glycosylphosphatidylinositol-anchor biosynthesis in Streptomyces yokosukanensis

Class: Glycolipid biosynthesis. Proteins placed by automatic annotation (unreviewed entries).

Other members. Genes: AQI95_33200 (A0A101NX56), AQI95_32255 (A0A101NXK1), AQI95_29305 (A0A101NYX9), AQI95_02175 (A0A117Q5W4)
